# Glycolysis / Gluconeogenesis - Nitrosococcus halophilus
KEGG pathway nhl00010
Organism: Nitrosococcus halophilus (Prokaryotes > Bacteria > other Gammaproteobacteria > Nitrosococcus)
Genes are placed on KEGG's reference pathway by orthology. The organism may not use every step.
Class: Metabolism > Carbohydrate metabolism

Glycolysis is the process of converting glucose into pyruvate and generating small amounts of ATP (energy) and NADH (reducing power). It is a central pathway that produces important precursor metabolites: six-carbon compounds of glucose-6P and fructose-6P and three-carbon compounds of glycerone-P, glyceraldehyde-3P, glycerate-3P, phosphoenolpyruvate, and pyruvate. Acetyl-CoA, another important precursor metabolite, is produced by oxidative decarboxylation of pyruvate. When the enzyme genes of this pathway are examined in completely sequenced genomes, the reaction steps of three-carbon compounds from glycerone-P to pyruvate form a conserved core module, which is found in almost all organisms and which sometimes contains operon structures in bacterial genomes. Gluconeogenesis is a synthesis pathway of glucose from noncarbohydrate precursors. It is essentially a reversal of glycolysis with minor variations of alternative paths.

[Glycolysis (Embden-Meyerhof pathway), glucose => pyruvate (module M00001, complete in this genome)]
1. alpha-D-Glucose => alpha-D-Glucose 6-phosphate. ATP + alpha-D-Glucose <=> ADP + alpha-D-Glucose 6-phosphate (R01786, EC 2.7.1.2). Catalysed by glucokinase: Nhal_3052.
2. alpha-D-Glucose 6-phosphate <=> D-Fructose 6-phosphate (R13199, EC 5.3.1.9). Catalysed by glucose-6-phosphate isomerase: Nhal_1096.
3. D-Fructose 6-phosphate => D-Fructose 1,6-bisphosphate. ATP + D-Fructose 6-phosphate <=> ADP + D-Fructose 1,6-bisphosphate (R00756, EC 2.7.1.11). Catalysed by 6-phosphofructokinase 2: Nhal_1578; ATP-dependent phosphofructokinase / diphosphate-dependent phosphofructokinase: Nhal_0506.
4. D-Fructose 1,6-bisphosphate <=> Glycerone phosphate + D-Glyceraldehyde 3-phosphate (R01068, EC 4.1.2.13). Catalysed by fructose-bisphosphate aldolase, class II: Nhal_3446; fructose-bisphosphate aldolase, class I: Nhal_1350.
5. Glycerone phosphate <=> D-Glyceraldehyde 3-phosphate. D-Glyceraldehyde 3-phosphate <=> Glycerone phosphate (R01015, EC 5.3.1.1). Catalysed by triosephosphate isomerase (TIM): Nhal_3702.
6. D-Glyceraldehyde 3-phosphate <=> 3-Phospho-D-glyceroyl phosphate. D-Glyceraldehyde 3-phosphate + Orthophosphate + NAD+ <=> 3-Phospho-D-glyceroyl phosphate + NADH + H+ (R01061, EC 1.2.1.12). Catalysed by glyceraldehyde 3-phosphate dehydrogenase (phosphorylating): Nhal_3449.
7. 3-Phospho-D-glyceroyl phosphate <=> 3-Phospho-D-glycerate. ATP + 3-Phospho-D-glycerate <=> ADP + 3-Phospho-D-glyceroyl phosphate (R01512, EC 2.7.2.3). Catalysed by phosphoglycerate kinase: Nhal_3448.
8. 3-Phospho-D-glycerate <=> 2-Phospho-D-glycerate. 2-Phospho-D-glycerate <=> 3-Phospho-D-glycerate (R01518, EC 5.4.2.11, 5.4.2.12). Catalysed by 2,3-bisphosphoglycerate-dependent phosphoglycerate mutase: Nhal_1364; 2,3-bisphosphoglycerate-independent phosphoglycerate mutase: Nhal_0023; 2,3-bisphosphoglycerate-independent phosphoglycerate mutase: Nhal_1577.
9. 2-Phospho-D-glycerate <=> Phosphoenolpyruvate. 2-Phospho-D-glycerate <=> Phosphoenolpyruvate + H2O (R00658, EC 4.2.1.11). Catalysed by enolase 1/2/3: Nhal_2679.
10. Phosphoenolpyruvate => Pyruvate. ATP + Pyruvate <=> ADP + Phosphoenolpyruvate (R00200, EC 2.7.1.40). Catalysed by pyruvate kinase: Nhal_2972, Nhal_3447.

[Pyruvate oxidation, pyruvate => acetyl-CoA (module M00307, complete in this genome)]
1. Pyruvate + Thiamin diphosphate => 2-(alpha-Hydroxyethyl)thiamine diphosphate. Pyruvate + Thiamin diphosphate <=> 2-(alpha-Hydroxyethyl)thiamine diphosphate + CO2 (R00014, EC 1.2.4.1). Catalysed by pyruvate dehydrogenase E1 component subunit alpha: Nhal_2152, Nhal_2780; pyruvate dehydrogenase E1 component subunit beta: Nhal_2153, Nhal_2781; pyruvate dehydrogenase E1 component: Nhal_2900.
2. 2-(alpha-Hydroxyethyl)thiamine diphosphate + Enzyme N6-(lipoyl)lysine <=> [Dihydrolipoyllysine-residue acetyltransferase] S-acetyldihydrolipoyllysine + Thiamin diphosphate (R03270, EC 1.2.4.1). Catalysed by pyruvate dehydrogenase E1 component subunit alpha: Nhal_2152, Nhal_2780; pyruvate dehydrogenase E1 component subunit beta: Nhal_2153, Nhal_2781; pyruvate dehydrogenase E1 component: Nhal_2900.
3. [Dihydrolipoyllysine-residue acetyltransferase] S-acetyldihydrolipoyllysine <=> Acetyl-CoA + Enzyme N6-(dihydrolipoyl)lysine. Acetyl-CoA + Enzyme N6-(dihydrolipoyl)lysine <=> CoA + [Dihydrolipoyllysine-residue acetyltransferase] S-acetyldihydrolipoyllysine (R02569, EC 2.3.1.12). Catalysed by pyruvate dehydrogenase E2 component (dihydrolipoyllysine-residue acetyltransferase): Nhal_2154, Nhal_2901.
  Alternative to steps 1-3: Pyruvate => Acetyl-CoA. Pyruvate + CoA + NAD+ <=> Acetyl-CoA + CO2 + NADH + H+ (R00209, EC 1.2.1.104). Catalysed by pyruvate dehydrogenase E1 component subunit alpha: Nhal_2152, Nhal_2780; pyruvate dehydrogenase E1 component subunit beta: Nhal_2153, Nhal_2781; pyruvate dehydrogenase E1 component: Nhal_2900; dihydrolipoyl dehydrogenase: Nhal_0101, Nhal_2782, Nhal_2902; pyruvate dehydrogenase E2 component (dihydrolipoyllysine-residue acetyltransferase): Nhal_2154, Nhal_2901.
4. Enzyme N6-(dihydrolipoyl)lysine <=> Enzyme N6-(lipoyl)lysine. Enzyme N6-(dihydrolipoyl)lysine + NAD+ <=> Enzyme N6-(lipoyl)lysine + NADH + H+ (R07618, EC 1.8.1.4). Catalysed by dihydrolipoyl dehydrogenase: Nhal_0101, Nhal_2782, Nhal_2902.

[Further reactions]
  D-Fructose 1,6-bisphosphate => D-Fructose 6-phosphate. D-Fructose 1,6-bisphosphate + H2O <=> D-Fructose 6-phosphate + Orthophosphate (R00762, EC 3.1.3.11). Catalysed by fructose-1,6-bisphosphatase I: Nhal_0011.
  beta-D-Glucose => beta-D-Glucose 6-phosphate. ATP + beta-D-Glucose <=> ADP + beta-D-Glucose 6-phosphate (R01600, EC 2.7.1.2). Catalysed by glucokinase: Nhal_3052.
  alpha-D-Glucose 6-phosphate <=> beta-D-Glucose 6-phosphate (R02739, EC 5.3.1.9). Catalysed by glucose-6-phosphate isomerase: Nhal_1096.
  alpha-D-Glucose 6-phosphate <=> beta-D-Fructose 6-phosphate (R02740, EC 5.3.1.9). Catalysed by glucose-6-phosphate isomerase: Nhal_1096.
  D-Fructose 6-phosphate <=> D-Fructose 1,6-bisphosphate. Diphosphate + D-Fructose 6-phosphate <=> Orthophosphate + D-Fructose 1,6-bisphosphate (R00764, EC 2.7.1.90). Catalysed by ATP-dependent phosphofructokinase / diphosphate-dependent phosphofructokinase: Nhal_0506.
  Pyruvate <=> Phosphoenolpyruvate. ATP + Pyruvate + H2O <=> AMP + Phosphoenolpyruvate + Orthophosphate (R00199, EC 2.7.9.2). Catalysed by pyruvate, water dikinase: Nhal_1563.
  Acetate => Acetyl-CoA. ATP + Acetate + CoA <=> AMP + Diphosphate + Acetyl-CoA (R00235, EC 6.2.1.1). Catalysed by acetyl-CoA synthetase: Nhal_2695.
  Acetaldehyde <=> Acetate. Acetaldehyde + NAD+ + H2O <=> Acetate + NADH + H+ (R00710, EC 1.2.1.3). Catalysed by aldehyde dehydrogenase (NAD+): Nhal_1763, Nhal_1912, Nhal_3492.
  D-Glucose 1-phosphate <=> alpha-D-Glucose 6-phosphate (R00959, EC 5.4.2.2). Catalysed by phosphoglucomutase: Nhal_2091; phosphomannomutase / phosphoglucomutase: Nhal_3802.

[Compounds on the reference map, across all species]
Pyruvate; Acetyl-CoA; D-Glucose; Acetate; Oxaloacetate; Thiamin diphosphate; Phosphoenolpyruvate; Acetaldehyde; D-Fructose 6-phosphate; D-Glucose 1-phosphate; Glycerone phosphate; D-Glyceraldehyde 3-phosphate; (S)-Lactate; 3-Phospho-D-glycerate; beta-D-Glucose; 3-Phospho-D-glyceroyl phosphate; alpha-D-Glucose; D-Fructose 1,6-bisphosphate; Ethanol; 2-Phospho-D-glycerate; alpha-D-Glucose 6-phosphate; 2,3-Bisphospho-D-glycerate; beta-D-Glucose 6-phosphate; Salicin; 2-(alpha-Hydroxyethyl)thiamine diphosphate; Arbutin; Arbutin 6-phosphate; Salicin 6-phosphate; Enzyme N6-(lipoyl)lysine; Enzyme N6-(dihydrolipoyl)lysine; [Dihydrolipoyllysine-residue acetyltransferase] S-acetyldihydrolipoyllysine

[Modules complete in this genome]
  Glycolysis, core module involving three-carbon compounds (M00002)
  Glycolysis (Embden-Meyerhof pathway), glucose => pyruvate (M00001)
  Pyruvate oxidation, pyruvate => acetyl-CoA (M00307)

[Related pathways]
  Citrate cycle (TCA cycle); Pentose phosphate pathway; Starch and sucrose metabolism; Pyruvate metabolism; Propanoate metabolism; Carbon fixation by Calvin cycle
